MapMan bin: Protein modification > phosphorylation > AGC protein kinase superfamily
Species: Brassica napus
Database: MapMan bin assignment (PLAZA 5.0)
Identifier: 18.4.6
Parent bin: Protein modification > phosphorylation
Child terms with annotated genes: Protein modification > phosphorylation > AGC protein kinase superfamily > protein kinase (MAST) (14); Protein modification > phosphorylation > AGC protein kinase superfamily > protein kinase (PDK) (5); Protein modification > phosphorylation > AGC protein kinase superfamily > protein kinase (AGC-VI/PKA) (6); Protein modification > phosphorylation > AGC protein kinase superfamily > protein kinase (AGC-VII/NDR) (23); Protein modification > phosphorylation > AGC protein kinase superfamily > protein kinase (AGC-VIII) (57)

Protein modification > phosphorylation > AGC protein kinase superfamily > protein kinase (MAST) (14):
A06p29040, C01p46370, C05p48500, A06p04430, C08p05020, C06p03020, A08p04660, A05p31960, C03p64570, A01p36540, C01p46350, C02p62100, A08p06190, C08p06980

Protein modification > phosphorylation > AGC protein kinase superfamily > protein kinase (PDK) (5):
- C09p72250
- A05p38630
- A01p41690
- A10p31580
- C05p57510

Protein modification > phosphorylation > AGC protein kinase superfamily > protein kinase (AGC-VI/PKA) (6):
- A05p40070
- A05p40080
- BNapus_Darmor_BZH_scaffold_167p00110
- BNapus_Darmor_BZH_scaffold_167p00120
- C05p59140
- C05p59150

Protein modification > phosphorylation > AGC protein kinase superfamily > protein kinase (AGC-VII/NDR) (23):
C04p41370 C05p29700 C07p02750 A04p07690 A09p58890 A01p29740 C03p76810 A10p02440 A09p35770 A08p24400 A07p01350 A07p00280 C01p05600 C01p37560 C04p25720 C07p14110 C05p02260 A09p12350 C09p14560 A07p09160 C08p42220 C07p00570 A01p05120

Protein modification > phosphorylation > AGC protein kinase superfamily > protein kinase (AGC-VIII) (57):
- A01p17850
- A02p07940
- A02p09480
- A02p22720
- A03p12390
- A03p13770
- A04p06590
- A04p12790
- A04p20470
- A04p33500
- A05p05000
- A05p09510
- A05p11010
- A05p17950
- A05p27910
- A05p35020
- A05p36810
- A06p02620
- A06p12370
- A06p26920
- A06p41050
- A06p44810
- A07p07040
- A07p21260
- A09p45960
- A10p13100
- A10p16050
- A10p32460
- BNapus_Darmor_BZH_scaffold_149p00220
- C01p22650
- C01p52480
- C02p13580
- C02p15760
- C02p36340
- C03p14540
- C03p16200
- C03p67140
- C04p05830
- C04p11760
- C04p14130
- C04p46530
- C04p56230
- C04p71260
- C05p14640
- C05p43240
- C05p52970
- C05p55250
- C06p06400
- C06p15230
- C06p20760
- C07p10650
- C07p31400
- C07p36690
- C08p28150
- C09p46860
- C09p50040
- C09p73280
